Pathway: Selenocompound metabolism - Paracoccus seriniphilus
KEGG pathway psew00450
Organism: Paracoccus seriniphilus (Prokaryotes > Bacteria > Alphaproteobacteria > Paracoccus)
Derived from the reference map by orthology, which does not show that the pathway is active here.
Class: Metabolism > Metabolism of other amino acids

[Reactions]
L-Selenocysteine => L-Alanine + Hydrogen selenide. L-Selenocysteine + Reduced acceptor <=> Hydrogen selenide + L-Alanine + Acceptor (R03599, EC 4.4.1.16). Catalysed by cysteine desulfurase / selenocysteine lyase: JHW44_10705.
Selenate => Adenylyl selenate. ATP + Selenate <=> Diphosphate + Adenylyl selenate (R04929, EC 2.7.7.4). Catalysed by bifunctional enzyme CysN/CysC: cysN (JHW44_01215); sulfate adenylyltransferase subunit 2: cysD (JHW44_01210); sulfate adenylyltransferase: JHW44_09480.
L-Selenocystathionine => Selenohomocysteine. L-Selenocystathionine + H2O <=> Selenohomocysteine + Ammonia + Pyruvate (R04941, EC 4.4.1.13). Catalysed by cysteine-S-conjugate beta-lyase: metC (JHW44_17625); cysteine-S-conjugate beta-lyase: JHW44_02515.
Selenohomocysteine => L-Selenomethionine. Selenohomocysteine + 5-Methyltetrahydropteroyltri-L-glutamate <=> L-Selenomethionine + Tetrahydropteroyltri-L-glutamate (R09365, EC 2.1.1.13). Catalysed by 5-methyltetrahydrofolate--homocysteine methyltransferase: JHW44_07900, JHW44_10450, metH (JHW44_10455), bmt (JHW44_12115).
L-Selenomethionine => Selenomethionyl-tRNA(Met). ATP + L-Selenomethionine + tRNA(Met) <=> AMP + Diphosphate + Selenomethionyl-tRNA(Met) (R04773, EC 6.1.1.10). Catalysed by methionyl-tRNA synthetase: JHW44_02960.
Selenite => Hydrogen selenide. Hydrogen selenide + 3 NADP+ + 3 H2O <=> Selenite + 3 NADPH + 5 H+ (R03596, EC 1.8.1.9). Catalysed by thioredoxin reductase (NADPH): trxB (JHW44_09485).
Methylselenic acid => Methaneselenol. 2 NADPH + 2 H+ + Methylselenic acid <=> 2 NADP+ + 2 H2O + Methaneselenol (R09372, EC 1.8.1.9). Catalysed by thioredoxin reductase (NADPH): trxB.

[Compounds on the reference map, across all species]
Protein; L-Alanine; Hydrogen selenide; Dimethyl selenide; Selenophosphoric acid; L-Selenomethionine; Selenomethionyl-tRNA(Met); Selenite; Adenylyl selenate; L-Selenocysteine; Se-Methyl-L-selenocysteine; Se-Methylselenomethionine; gamma-Glutamyl-Se-methylselenocysteine; Selenate; Selenohomocysteine; L-Selenocystathionine; Methaneselenol; L-Seryl-tRNA(Sec); L-Selenocysteinyl-tRNA(Sec); O-Phosphoseryl-tRNA(Sec); Selenodiglutathione; Glutathioselenol; Trimethylselenonium; 1-Methylseleno-N-acetyl-D-galactosamine; Methylselenic acid; Methylselenopyruvate; Methylselenocysteine Se-oxide
